A KEGG organism pathway
Organism: Mandrillus leucophaeus (drill) (Eukaryotes > Animals > Mammals > Primates)
Genes are placed on KEGG's reference pathway by orthology. The organism may not use every step.

[Interactions and regulation (reference wiring, genes placed by orthology)]
- CD80/CD86 activates CD28.
- 105540228 [MHC2] group (105540228 [MHC2], 105540229 [MHC2], 105540230 [MHC2], 105553177 [MHC2], 105540670 [MHC2], 105536146 [MHC2], 105536147 [MHC2], 105536148 [MHC2], 105536618 [MHC2], 105537163 [MHC2], 105537709 [MHC2], 105537711 [MHC2], 105537712 [MHC2], 105531108 [MHC2], 105531110 [MHC2], 105531112 [MHC2], 105531113 [MHC2], 105531120 [MHC2], 105531121 [MHC2]) activates 105533563 [TRBV] group (105533563 [TRBV], 105546604 [TRBV], 105546662 [TRBV], 105546668 [TRBV]).
- 105533269 [MHC1] group (105533269 [MHC1], 105540194 [MHC1], 105553110 [MHC1], 105533649 [MHC1], 105533654 [MHC1], 105541160 [MHC1], 105554853 [MHC1], 105535298 [MHC1], 105536048 [MHC1], 105550871 [MHC1], 105550892 [MHC1]) activates 105533563 [TRBV] group.
- FASLG activates FAS.

[Genes]
- INS (105545324): insulin isoform X1 [K04526]
- 105553924: LOW QUALITY PROTEIN: glutamate decarboxylase 2-like [K01580; EC 4.1.1.15]
- GAD1 (105548080): glutamate decarboxylase 1 isoform X1 [K01580; EC 4.1.1.15]
- GAD2 (105555205): glutamate decarboxylase 2 [K01580; EC 4.1.1.15]
- PTPRN2 (105546885): receptor-type tyrosine-protein phosphatase N2 [K07817; EC 3.1.3.48]
- PTPRN (105528067): receptor-type tyrosine-protein phosphatase-like N isoform X1 [K07817; EC 3.1.3.48]
- 105549455: receptor-type tyrosine-protein phosphatase N2-like [K07817; EC 3.1.3.48]
- CPE (105530299): carboxypeptidase E [K01294; EC 3.4.17.10]
- HSPD1 (105546021): 60 kDa heat shock protein, mitochondrial [K04077; EC 5.6.1.7]
- ICA1 (105535594): islet cell autoantigen 1 isoform X1 [K19863]
- 105540228: HLA class II histocompatibility antigen, DP beta 1 chain isoform X1 [K06752]
- 105540229: HLA class II histocompatibility antigen, DP alpha 1 chain-like [K06752]
- 105540230: LOW QUALITY PROTEIN: RLA class II histocompatibility antigen, DP alpha-1 chain-like [K06752]
- 105553177: HLA class II histocompatibility antigen, DQ alpha 1 chain isoform X1 [K06752]
- 105540670: HLA class II histocompatibility antigen, DQ beta 1 chain isoform X1 [K06752]
- 105536146: HLA class II histocompatibility antigen, DRB1-15 beta chain isoform X1 [K06752]
- 105536147: HLA class II histocompatibility antigen, DRB1-4 beta chain-like [K06752]
- 105536148: HLA class II histocompatibility antigen, DR beta 3 chain-like [K06752]
- 105536618: mamu class II histocompatibility antigen, DR alpha chain isoform X1 [K06752]
- 105537163: HLA class II histocompatibility antigen, DP beta 1 chain-like [K06752]
- 105537709: HLA class II histocompatibility antigen, DQ alpha 2 chain [K06752]
- 105537711: HLA class II histocompatibility antigen, DRB1-1 beta chain isoform X1 [K06752]
- 105537712: HLA class II histocompatibility antigen, DQ beta 1 chain-like [K06752]
- 105531108: HLA class II histocompatibility antigen, DP alpha 1 chain [K06752]
- 105531110: HLA class II histocompatibility antigen, DO alpha chain isoform X1 [K06752]
- 105531112: HLA class II histocompatibility antigen, DM beta chain isoform X1 [K06752]
- 105531113: HLA class II histocompatibility antigen, DM alpha chain isoform X1 [K06752]
- 105531120: HLA class II histocompatibility antigen, DO beta chain [K06752]
- 105531121: HLA class II histocompatibility antigen, DP alpha 1 chain-like [K06752]
- CD80 (105544626): T-lymphocyte activation antigen CD80 [K05412]
- CD86 (105533201): T-lymphocyte activation antigen CD86 isoform X1 [K05413]
- CD28 (105548458): T-cell-specific surface glycoprotein CD28 isoform X1 [K06470]
- IL12A (105552064): interleukin-12 subunit alpha isoform X1 [K05406]
- IL12B (105529523): interleukin-12 subunit beta [K05425]
- IL2 (105538406): interleukin-2 [K05429]
- IFNG (105537103): interferon gamma [K04687]
- 105533269: class I histocompatibility antigen, Gogo-OKO alpha chain [K06751]
- 105540194: LOW QUALITY PROTEIN: HLA class I histocompatibility antigen, B-67 alpha chain-like [K06751]
- 105553110: LOW QUALITY PROTEIN: patr class I histocompatibility antigen, alpha chain E [K06751]
- 105533649: LOW QUALITY PROTEIN: HLA class I histocompatibility antigen, A-30 alpha chain-like [K06751]
- 105533654: LOW QUALITY PROTEIN: HLA class I histocompatibility antigen, A-30 alpha chain-like [K06751]
- 105541160: LOW QUALITY PROTEIN: HLA class I histocompatibility antigen, A-11 alpha chain-like [K06751]
- 105554853: patr class I histocompatibility antigen, A-126 alpha chain-like isoform X1 [K06751]
- 105535298: mamu class I histocompatibility antigen, alpha chain F isoform X1 [K06751]
- 105536048: HLA class I histocompatibility antigen, B-14 alpha chain isoform X1 [K06751]
- 105550871: HLA class I histocompatibility antigen, B-14 alpha chain-like [K06751]
- 105550892: LOW QUALITY PROTEIN: uncharacterized protein LOC105550892 [K06751]
- 105533563: uncharacterized protein LOC105533563 [K10785]
- 105546604: uncharacterized protein LOC105546604 [K10785]
- 105546662: uncharacterized protein LOC105546662 [K10785]
- 105546668: uncharacterized protein LOC105546668 [K10785]
- FASLG (105554126): tumor necrosis factor ligand superfamily member 6 isoform X1 [K04389]
- FAS (105552455): tumor necrosis factor receptor superfamily member 6 isoform X1 [K04390]
- PRF1 (105547456): perforin-1 [K07818]
- 105532748: granzyme B isoform X1 [K01353; EC 3.4.21.79]
- LTA (105554158): lymphotoxin-alpha [K05468]
- TNF (105554159): tumor necrosis factor [K03156]
- IL1A (105530452): interleukin-1 alpha [K04383]
- IL1B (105530451): interleukin-1 beta isoform X1 [K04519]

[Compounds on the reference map, across all species]
Hydrogen peroxide; Nitric oxide; Superoxide

This pathway is Type I diabetes mellitus - Mandrillus leucophaeus (drill).
KEGG pathway mleu04940
Class: Human Diseases > Endocrine and metabolic disease

Type I diabetes mellitus is a disease that results from autoimmune destruction of the insulin-producing beta-cells. Certain beta-cell proteins act as autoantigens after being processed by antigen-presenting cell (APC), such as macrophages and dendritic cells, and presented in a complex with MHC-II molecules on the surface of the APC. Then immunogenic signals from APC activate CD4+ T cells, predominantly of the Th1 subset. Antigen-activated Th1 cells produce IL-2 and IFNgamma. They activate macrophages and cytotoxic CD8+ T cells, and these effector cells may kill islet beta-cells by one or both of two types of mechanisms: (1) direct interactions of antigen-specific cytotoxic T cells with a beta-cell autoantigen-MHC-I complex on the beta-cell, and (2) non-specific inflammatory mediators, such as free radicals/oxidants and cytokines (IL-1, TNFalpha, TNFbeta, IFNgamma). Type I diabetes is a polygenic disease. One of the principle determining genetic factors in diabetes incidence is the inheritance of mutant MHC-II alleles. Another plausible candidate gene is the insulin gene.

[Related pathways]
- Apoptosis; T cell receptor signaling pathway
